KBase model GCF_000196235.1: Transport, Vacuolar
Organism: Arthrobacter sp. FB24
3 reactions and 2 genes.
The model file names no subsystems; reactions are grouped by the subsystem or pathway that their identifiers have in BiGG, VMH, KEGG or MetaCyc, so a group may be only a fragment of its pathway.

1. H2Ot5
   H2O [cytosol] => H2O [extracellular space]

2. GLUt2
   L-Glutamate [extracellular space] + H+ [extracellular space] <=> L-Glutamate [cytosol] + H+ [cytosol]
   Genes: ARTH_RS06480

3. L-lysine transport out via proton antiport reversible
   L-Lysine [cytosol] + H+ [extracellular space] <=> L-Lysine [extracellular space] + H+ [cytosol]
   Genes: ARTH_RS02015